L-phenylalanine biosynthesis in Thermosulfuriphilus ammonigenes

Class: Amino-acid biosynthesis. Proteins placed by automatic annotation (unreviewed entries).

Sub-pathway: phenylpyruvate from prephenate
Step 1 of 1: prephenate dehydratase (EC 4.2.1.51); chorismate mutase (EC 5.4.99.5). Genes: pheA (G4V39_01170, A0A6G7PTQ1)
  prephenate + H(+) = 3-phenylpyruvate + CO2 + H2O [RHEA:21648]
  chorismate = prephenate [RHEA:13897]
